# Nucleotide excision repair - Actinobacillus pleuropneumoniae L20 (serotype 5b)
KEGG pathway apl03420
Organism: Actinobacillus pleuropneumoniae L20 (serotype 5b) (Prokaryotes > Bacteria > other Gammaproteobacteria > Actinobacillus)
Genes are placed on KEGG's reference pathway by orthology. The organism may not use every step.
Class: Genetic Information Processing > Replication and repair

Genes:
mfd (APL_1339): transcription-repair coupling factor [K03723; EC 5.6.2.4]
uvrA (APL_0782): UvrABC system protein [K03701]
uvrB (APL_0667): UvrABC system protein [K03702]
uvrC (APL_0277): UvrABC system protein [K03703]
